Organism: Streptosporangium canum. Proteins placed by automatic annotation (unreviewed entries).

Other members. Genes: SAMN05216275_11926 (A0A1I3XHS0)

Pathway: phytoene biosynthesis (carotenoid biosynthesis) in Streptosporangium canum.
